Organism: Capitella teleta. Proteins placed by automatic annotation (unreviewed entries).

Member: alkylglycerone-phosphate synthase (EC 2.5.1.26). Genes: CapteG222474 (R7U7K3)
  a long chain fatty alcohol + a 1-acylglycerone 3-phosphate = a 1-O-alkylglycerone 3-phosphate + a long-chain fatty acid + H(+) [RHEA:36171]

Pathway: ether lipid biosynthesis (glycerolipid metabolism) in Capitella teleta.
